Cell wall organisation > pectin > rhamnogalacturonan II > biosynthesis > 2-keto-3-deoxymanno-octulosonic acid (KDO) biosynthesis > CMP-KDO synthetase
Brassica oleracea, MapMan bin assignment (PLAZA 5.0)

Identifier: 21.3.3.1.2.3
Parent bin: Cell wall organisation > pectin > rhamnogalacturonan II > biosynthesis > 2-keto-3-deoxymanno-octulosonic acid (KDO) biosynthesis

Genes assigned to this bin (3):
- BolC3t21419H
- BolC6t36186H
- BolC7t40476H
